L-isoleucine biosynthesis in Vibrio anguillarum

Class: Amino-acid biosynthesis. Proteins placed by automatic annotation (unreviewed entries).

Sub-pathway: 2-oxobutanoate from L-threonine
Step 1 of 1: threonine ammonia-lyase (EC 4.3.1.19). Genes: ilvA (DYL72_07330, A0A289GFU8)
  L-threonine = 2-oxobutanoate + NH4(+) [RHEA:22108]

Sub-pathway: L-isoleucine from 2-oxobutanoate
Step 1 of 4: acetolactate synthase (EC 2.2.1.6). Genes: ilvN (DYL72_04995, A0A191W6B7), DYL72_07310 (A0A241PB95), DYL72_05000 (A0A289GCV1)
  2 pyruvate + H(+) = (2S)-2-acetolactate + CO2 [RHEA:25249]
Step 2 of 4: ketol-acid reductoisomerase (NADP(+)) (EC 1.1.1.86); ketol-acid reductoisomerase [NAD(P)(+)] (EC 1.1.1.383). Genes: ilvC (DYL72_07105, A0A289GG04)
  (2R)-2,3-dihydroxy-3-methylbutanoate + NADP(+) = (2S)-2-acetolactate + NADPH + H(+) [RHEA:22068]
  (2R,3R)-2,3-dihydroxy-3-methylpentanoate + NADP(+) = (S)-2-ethyl-2-hydroxy-3-oxobutanoate + NADPH + H(+) [RHEA:13493]
Step 3 of 4: dihydroxy-acid dehydratase (EC 4.2.1.9). Genes: ilvD (DYL72_07325, A0A289GFK6)
  (2R)-2,3-dihydroxy-3-methylbutanoate = 3-methyl-2-oxobutanoate + H2O [RHEA:24809]
  (2R,3R)-2,3-dihydroxy-3-methylpentanoate = (S)-3-methyl-2-oxopentanoate + H2O [RHEA:27694]
Step 4 of 4: branched-chain-amino-acid transaminase (EC 2.6.1.42). Genes: ilvE (DYL72_07320, A0A191W0H2)
  L-valine + 2-oxoglutarate = 3-methyl-2-oxobutanoate + L-glutamate [RHEA:24813]
  L-isoleucine + 2-oxoglutarate = (S)-3-methyl-2-oxopentanoate + L-glutamate [RHEA:24801]
  L-leucine + 2-oxoglutarate = 4-methyl-2-oxopentanoate + L-glutamate [RHEA:18321]
